EMBL GEMs Dyadobacter alkalitolerans DSM 23607: Glycerophospholipid metabolism
Organism: Dyadobacter alkalitolerans DSM 23607
112 reactions and 18 genes.
The model file names no subsystems; reactions are grouped by the subsystem or pathway that their identifiers have in BiGG, VMH, KEGG or MetaCyc, so a group may be only a fragment of its pathway.

1. Acyl-(acyl carrier protein):phosphate acyltransferase (C12:0) (ACPPAT120)
   Dodecanoyl-ACP (n-C12:0ACP) + H+ + Phosphate → Acyl carrier protein + Dodecanoly-phosphate (n-C12:0)  (cytosol)
   Genes: WP_026629311.1

2. Acyl-phosphate:glycerol-3-phosphate acyltransferase (C12:0) (APG3PAT120)
   Dodecanoly-phosphate (n-C12:0) + Glycerol 3-phosphate → 1-dodecanoyl-sn-glycerol 3-phosphate + H+ + Phosphate  (cytosol)
   Genes: WP_026631898.1

3. 1-tetradecanoyl-sn-glycerol 3-phosphate O-acyltransferase (n-C12:0) (AGPAT120), EC 2.3.1.51
   1-dodecanoyl-sn-glycerol 3-phosphate + Dodecanoyl-ACP (n-C12:0ACP) → Acyl carrier protein + 1,2-didodecanoyl-sn-glycerol 3-phosphate  (cytosol)
   Genes: WP_026630167.1

4. CDP-diacylglycerol synthetase (n-C12:0) (DASYN120), EC 2.7.7.41
   CTP + H+ + 1,2-didodecanoyl-sn-glycerol 3-phosphate → CDP-1,2-didodecanoylglycerol + Diphosphate  (cytosol)
   Genes: WP_026628526.1 or WP_026631262.1

5. Phosphatidylglycerol synthase (n-C12:0) (PGSA120), EC 2.7.8.5
   CDP-1,2-didodecanoylglycerol + Glycerol 3-phosphate → CMP + H+ + Phosphatidylglycerophosphate (didodecanoyl, n-C12:0)  (cytosol)

6. Phosphatidylglycerol phosphate phosphatase (n-C14:0) (PGPP120), EC 3.1.3.27
   H2O + Phosphatidylglycerophosphate (didodecanoyl, n-C12:0) → Phosphatidylglycerol (didodecanoyl, n-C12:0) + Phosphate  (cytosol)

7. Phosphatidylserine syntase (n-C12:0) (PSSA120), EC 2.7.8.8
   CDP-1,2-didodecanoylglycerol + L-Serine → CMP + H+ + Phosphatidylserine (didodecanoyl, n-C12:0)  (cytosol)
   Genes: WP_026630913.1

8. Phosphatidylserine decarboxylase (n-C12:0) (PSD120), EC 4.1.1.65
   H+ + Phosphatidylserine (didodecanoyl, n-C12:0) → CO2 + Phosphatidylethanolamine (didodecanoyl, n-C12:0)  (cytosol)
   Genes: WP_026632009.1

9. Phosphatidate phosphatase (n-C12:0) (PAPA120)
   H2O + 1,2-didodecanoyl-sn-glycerol 3-phosphate → 1,2-Diacyl-sn-glycerol (didodecanoyl, n-C12:0) + Phosphate  (cytosol)

10. Diacylglycerol kinase (n-C12:0) (DAGK120)
   1,2-Diacyl-sn-glycerol (didodecanoyl, n-C12:0) + ATP → ADP + H+ + 1,2-didodecanoyl-sn-glycerol 3-phosphate  (cytosol)
   Genes: WP_026632324.1

11. Acyl-(acyl carrier protein):phosphate acyltransferase (C14:0) (ACPPAT140)
   H+ + Myristoyl-ACP (n-C14:0ACP) + Phosphate → Acyl carrier protein + Tetradecanoyl-phosphate (n-C14:0)  (cytosol)
   Genes: WP_026629311.1

12. Acyl-phosphate:glycerol-3-phosphate acyltransferase (C14:0) (APG3PAT140)
   Glycerol 3-phosphate + Tetradecanoyl-phosphate (n-C14:0) → 1-tetradecanoyl-sn-glycerol 3-phosphate + H+ + Phosphate  (cytosol)
   Genes: WP_026631898.1

13. 1-tetradecanoyl-sn-glycerol 3-phosphate O-acyltransferase (n-C14:0) (AGPAT140), EC 2.3.1.51
   1-tetradecanoyl-sn-glycerol 3-phosphate + Myristoyl-ACP (n-C14:0ACP) → Acyl carrier protein + 1,2-ditetradecanoyl-sn-glycerol 3-phosphate  (cytosol)
   Genes: WP_026630167.1

14. CDP-diacylglycerol synthetase (n-C14:0) (DASYN140), EC 2.7.7.41
   CTP + H+ + 1,2-ditetradecanoyl-sn-glycerol 3-phosphate → CDP-1,2-ditetradecanoylglycerol + Diphosphate  (cytosol)
   Genes: WP_026628526.1 or WP_026631262.1

15. Phosphatidylglycerol synthase (n-C14:0) (PGSA140)
   CDP-1,2-ditetradecanoylglycerol + Glycerol 3-phosphate → CMP + H+ + Phosphatidylglycerophosphate (ditetradecanoyl, n-C14:0)  (cytosol)

16. Phosphatidylglycerol phosphate phosphatase (n-C14:0) (PGPP140)
   H2O + Phosphatidylglycerophosphate (ditetradecanoyl, n-C14:0) → Phosphatidylglycerol (ditetradecanoyl, n-C14:0) + Phosphate  (cytosol)

17. Phosphatidylserine syntase (n-C14:0) (PSSA140)
   CDP-1,2-ditetradecanoylglycerol + L-Serine → CMP + H+ + Phosphatidylserine (ditetradecanoyl, n-C14:0)  (cytosol)
   Genes: WP_026630913.1

18. Phosphatidylserine decarboxylase (n-C14:0) (PSD140)
   H+ + Phosphatidylserine (ditetradecanoyl, n-C14:0) → CO2 + Phosphatidylethanolamine (ditetradecanoyl, n-C14:0)  (cytosol)
   Genes: WP_026632009.1

19. Acyl-(acyl carrier protein):phosphate acyltransferase (C14:1) (ACPPAT141)
   H+ + Phosphate + Cis-tetradec-7-enoyl-[acyl-carrier protein] (n-C14:1) → Acyl carrier protein + Tetradecanoyl-phosphate (n-C14:1)  (cytosol)
   Genes: WP_026629311.1

20. Acyl-phosphate:glycerol-3-phosphate acyltransferase (C14:1) (APG3PAT141)
   Glycerol 3-phosphate + Tetradecanoyl-phosphate (n-C14:1) → 1-tetradec-7-enoyl-sn-glycerol 3-phosphate + H+ + Phosphate  (cytosol)
   Genes: WP_026631898.1

21. 1-tetradec-7-enoyl-sn-glycerol 3-phosphate O-acyltransferase (n-C14:1) (AGPAT141), EC 2.3.1.51
   1-tetradec-7-enoyl-sn-glycerol 3-phosphate + Cis-tetradec-7-enoyl-[acyl-carrier protein] (n-C14:1) → Acyl carrier protein + 1,2-ditetradec-7-enoyl-sn-glycerol 3-phosphate  (cytosol)
   Genes: WP_026630167.1

22. CDP-diacylglycerol synthetase (n-C14:1) (DASYN141), EC 2.7.7.41
   CTP + H+ + 1,2-ditetradec-7-enoyl-sn-glycerol 3-phosphate → CDP-1,2-ditetradec-7-enoylglycerol + Diphosphate  (cytosol)
   Genes: WP_026628526.1

23. Phosphatidylglycerol synthase (n-C14:1) (PGSA141)
   CDP-1,2-ditetradec-7-enoylglycerol + Glycerol 3-phosphate → CMP + H+ + Phosphatidylglycerophosphate (ditetradec-7-enoyl, n-C14:1)  (cytosol)

24. Phosphatidylglycerol phosphate phosphatase (n-C14:1) (PGPP141)
   H2O + Phosphatidylglycerophosphate (ditetradec-7-enoyl, n-C14:1) → Phosphatidylglycerol (ditetradec-7-enoyl, n-C14:1) + Phosphate  (cytosol)

25. Phosphatidylserine syntase (n-C14:1) (PSSA141)
   CDP-1,2-ditetradec-7-enoylglycerol + L-Serine → CMP + H+ + Phosphatidylserine (ditetradec-7-enoyl, n-C14:1)  (cytosol)
   Genes: WP_026630913.1

26. Phosphatidylserine decarboxylase (n-C14:1) (PSD141)
   H+ + Phosphatidylserine (ditetradec-7-enoyl, n-C14:1) → CO2 + Phosphatidylethanolamine (ditetradec-7-enoyl, n-C14:1)  (cytosol)
   Genes: WP_026632009.1

27. Acyl-(acyl carrier protein):phosphate acyltransferase (C16:0) (ACPPAT160)
   H+ + Palmitoyl-ACP (n-C16:0ACP) + Phosphate → Acyl carrier protein + Hexadecanoyl-phosphate (n-C16:0)  (cytosol)
   Genes: WP_026629311.1

28. Acyl-phosphate:glycerol-3-phosphate acyltransferase (C16:0) (APG3PAT160)
   Glycerol 3-phosphate + Hexadecanoyl-phosphate (n-C16:0) → 1-hexadecanoyl-sn-glycerol 3-phosphate + H+ + Phosphate  (cytosol)
   Genes: WP_026631898.1

29. 1-hexadecanoyl-sn-glycerol 3-phosphate O-acyltransferase (n-C16:0) (AGPAT160), EC 2.3.1.51
   1-hexadecanoyl-sn-glycerol 3-phosphate + Palmitoyl-ACP (n-C16:0ACP) → Acyl carrier protein + 1,2-dihexadecanoyl-sn-glycerol 3-phosphate  (cytosol)
   Genes: WP_026630167.1

30. CDP-diacylglycerol synthetase (n-C16:0) (DASYN160), EC 2.7.7.41
   CTP + H+ + 1,2-dihexadecanoyl-sn-glycerol 3-phosphate → CDP-1,2-dihexadecanoylglycerol + Diphosphate  (cytosol)
   Genes: WP_026628526.1 or WP_026631262.1

31. Phosphatidylglycerol synthase (n-C16:0) (PGSA160), EC 2.7.8.5
   CDP-1,2-dihexadecanoylglycerol + Glycerol 3-phosphate → CMP + H+ + Phosphatidylglycerophosphate (dihexadecanoyl, n-C16:0)  (cytosol)
   Genes: WP_035361808.1

32. Phosphatidylserine syntase (n-C16:0) (PSSA160), EC 2.7.8.8
   CDP-1,2-dihexadecanoylglycerol + L-Serine → CMP + H+ + Phosphatidylserine (dihexadecanoyl, n-C16:0)  (cytosol)
   Genes: WP_026630913.1

33. Phosphatidylserine decarboxylase (n-C16:0) (PSD160), EC 4.1.1.65
   H+ + Phosphatidylserine (dihexadecanoyl, n-C16:0) → CO2 + Phosphatidylethanolamine (dihexadecanoyl, n-C16:0)  (cytosol)
   Genes: WP_026632009.1

34. Phosphatidate phosphatase (n-C16:0) (PAPA160), EC 3.1.3.4
   H2O + 1,2-dihexadecanoyl-sn-glycerol 3-phosphate → 1,2-Diacyl-sn-glycerol (dihexadecanoyl, n-C16:0) + Phosphate  (cytosol)
   Genes: WP_026631507.1

35. Diacylglycerol kinase (n-C16:0) (DAGK160), EC 2.7.1.107
   1,2-Diacyl-sn-glycerol (dihexadecanoyl, n-C16:0) + ATP → ADP + H+ + 1,2-dihexadecanoyl-sn-glycerol 3-phosphate  (cytosol)
   Genes: WP_026632324.1

36. Acyl-(acyl carrier protein):phosphate acyltransferase (C16:1) (ACPPAT161)
   H+ + Cis-hexadec-9-enoyl-[acyl-carrier protein] (n-C16:1) + Phosphate → Acyl carrier protein + Hexadecanoyl-phosphate (n-C16:1)  (cytosol)
   Genes: WP_026629311.1

37. Acyl-phosphate:glycerol-3-phosphate acyltransferase (C16:1) (APG3PAT161)
   Glycerol 3-phosphate + Hexadecanoyl-phosphate (n-C16:1) → 1-hexadec-9-enoyl-sn-glycerol 3-phosphate + H+ + Phosphate  (cytosol)
   Genes: WP_026631898.1

38. 1-hexadec-7-enoyl-sn-glycerol 3-phosphate O-acyltransferase (n-C16:1) (AGPAT161), EC 2.3.1.51
   1-hexadec-9-enoyl-sn-glycerol 3-phosphate + Cis-hexadec-9-enoyl-[acyl-carrier protein] (n-C16:1) → Acyl carrier protein + 1,2-dihexadec-9-enoyl-sn-glycerol 3-phosphate  (cytosol)
   Genes: WP_026630167.1

39. CDP-diacylglycerol synthetase (n-C16:1) (DASYN161), EC 2.7.7.41
   CTP + H+ + 1,2-dihexadec-9-enoyl-sn-glycerol 3-phosphate → CDP-1,2-dihexadec-9-enoylglycerol + Diphosphate  (cytosol)
   Genes: WP_026628526.1 or WP_026631262.1

40. Phosphatidylglycerol synthase (n-C16:1) (PGSA161), EC 2.7.8.5
   CDP-1,2-dihexadec-9-enoylglycerol + Glycerol 3-phosphate → CMP + H+ + Phosphatidylglycerophosphate (dihexadec-9-enoyl, n-C16:1)  (cytosol)

41. Phosphatidylglycerol phosphate phosphatase (n-C16:1) (PGPP161), EC 3.1.3.27
   H2O + Phosphatidylglycerophosphate (dihexadec-9-enoyl, n-C16:1) → Phosphatidylglycerol (dihexadec-9-enoyl, n-C16:1) + Phosphate  (cytosol)

42. Phosphatidylserine syntase (n-C16:1) (PSSA161), EC 2.7.8.8
   CDP-1,2-dihexadec-9-enoylglycerol + L-Serine → CMP + H+ + Phosphatidylserine (dihexadec-9-enoyl, n-C16:1)  (cytosol)
   Genes: WP_026630913.1

43. Phosphatidylserine decarboxylase (n-C16:1) (PSD161), EC 4.1.1.65
   H+ + Phosphatidylserine (dihexadec-9-enoyl, n-C16:1) → CO2 + Phosphatidylethanolamine (dihexadec-9enoyl, n-C16:1)  (cytosol)
   Genes: WP_026632009.1

44. Acyl-(acyl carrier protein):phosphate acyltransferase (C18:0) (ACPPAT180)
   H+ + Octadecanoyl-ACP (n-C18:0ACP) + Phosphate → Acyl carrier protein + Octadecanoyl-phosphate (n-C18:0)  (cytosol)
   Genes: WP_026629311.1

45. Acyl-phosphate:glycerol-3-phosphate acyltransferase (C18:0) (APG3PAT180)
   Glycerol 3-phosphate + Octadecanoyl-phosphate (n-C18:0) → 1-octadecanoyl-sn-glycerol 3-phosphate + H+ + Phosphate  (cytosol)
   Genes: WP_026631898.1

46. 1-octadecanoyl-sn-glycerol 3-phosphate O-acyltransferase (n-C18:0) (AGPAT180), EC 2.3.1.51
   1-octadecanoyl-sn-glycerol 3-phosphate + Octadecanoyl-ACP (n-C18:0ACP) → Acyl carrier protein + 1,2-dioctadecanoyl-sn-glycerol 3-phosphate  (cytosol)
   Genes: WP_026630167.1

47. CDP-diacylglycerol synthetase (n-C18:0) (DASYN180), EC 2.7.7.41
   CTP + H+ + 1,2-dioctadecanoyl-sn-glycerol 3-phosphate → CDP-1,2-dioctadecanoylglycerol + Diphosphate  (cytosol)
   Genes: WP_026628526.1 or WP_026631262.1

48. Phosphatidylglycerol synthase (n-C18:0) (PGSA180), EC 2.7.8.5
   CDP-1,2-dioctadecanoylglycerol + Glycerol 3-phosphate → CMP + H+ + Phosphatidylglycerophosphate (dioctadecanoyl, n-C18:0)  (cytosol)

49. Phosphatidylglycerol phosphate phosphatase (n-C18:0) (PGPP180), EC 3.1.3.27
   H2O + Phosphatidylglycerophosphate (dioctadecanoyl, n-C18:0) → Phosphatidylglycerol (dioctadecanoyl, n-C18:0) + Phosphate  (cytosol)

50. Phosphatidylserine syntase (n-C18:0) (PSSA180), EC 2.7.8.8
   CDP-1,2-dioctadecanoylglycerol + L-Serine → CMP + H+ + Phosphatidylserine (dioctadecanoyl, n-C18:0)  (cytosol)
   Genes: WP_026630913.1

51. Phosphatidylserine decarboxylase (n-C18:0) (PSD180), EC 4.1.1.65
   H+ + Phosphatidylserine (dioctadecanoyl, n-C18:0) → CO2 + Phosphatidylethanolamine (dioctadecanoyl, n-C18:0)  (cytosol)
   Genes: WP_026632009.1

52. Acyl-(acyl carrier protein):phosphate acyltransferase (C18:1) (ACPPAT181)
   H+ + Cis-octadec-11-enoyl-[acyl-carrier protein] (n-C18:1) + Phosphate → Acyl carrier protein + Octadecanoyl-phosphate (n-C18:1)  (cytosol)
   Genes: WP_026629311.1

53. Acyl-phosphate:glycerol-3-phosphate acyltransferase (C18:1) (APG3PAT181)
   Glycerol 3-phosphate + Octadecanoyl-phosphate (n-C18:1) → 1-octadec-11-enoyl-sn-glycerol 3-phosphate + H+ + Phosphate  (cytosol)
   Genes: WP_026631898.1

54. 1-octadec-7-enoyl-sn-glycerol 3-phosphate O-acyltransferase (n-C18:1) (AGPAT181), EC 2.3.1.51
   1-octadec-11-enoyl-sn-glycerol 3-phosphate + Cis-octadec-11-enoyl-[acyl-carrier protein] (n-C18:1) → Acyl carrier protein + 1,2-dioctadec-11-enoyl-sn-glycerol 3-phosphate  (cytosol)
   Genes: WP_026630167.1

55. CDP-diacylglycerol synthetase (n-C18:1) (DASYN181), EC 2.7.7.41
   CTP + H+ + 1,2-dioctadec-11-enoyl-sn-glycerol 3-phosphate → CDP-1,2-dioctadec-11-enoylglycerol + Diphosphate  (cytosol)
   Genes: WP_026628526.1 or WP_026631262.1

56. Phosphatidylglycerol synthase (n-C18:1) (PGSA181), EC 2.7.8.5
   CDP-1,2-dioctadec-11-enoylglycerol + Glycerol 3-phosphate → CMP + H+ + Phosphatidylglycerophosphate (dioctadec-11-enoyl, n-C18:1)  (cytosol)

57. Phosphatidylglycerol phosphate phosphatase (n-C18:1) (PGPP181), EC 3.1.3.27
   H2O + Phosphatidylglycerophosphate (dioctadec-11-enoyl, n-C18:1) → Phosphatidylglycerol (dioctadec-11-enoyl, n-C18:1) + Phosphate  (cytosol)

58. Phosphatidylserine syntase (n-C18:1) (PSSA181), EC 2.7.8.8
   CDP-1,2-dioctadec-11-enoylglycerol + L-Serine → CMP + H+ + Phosphatidylserine (dioctadec-11-enoyl, n-C18:1)  (cytosol)
   Genes: WP_026630913.1

59. Phosphatidylserine decarboxylase (n-C18:1) (PSD181), EC 4.1.1.65
   H+ + Phosphatidylserine (dioctadec-11-enoyl, n-C18:1) → CO2 + Phosphatidylethanolamine (dioctadec-11-enoyl, n-C18:1)  (cytosol)
   Genes: WP_026632009.1

60. Diacylglycerol kinase (n-C14:0) (DAGK140)
   1,2-Diacyl-sn-glycerol (ditetradecanoyl, n-C14:0) + ATP → ADP + H+ + 1,2-ditetradecanoyl-sn-glycerol 3-phosphate  (cytosol)
   Genes: WP_026632324.1

61. Diacylglycerol kinase (n-C18:0) (DAGK180)
   1,2-Diacyl-sn-glycerol (dioctadecanoyl, n-C18:0) + ATP → ADP + H+ + 1,2-dioctadecanoyl-sn-glycerol 3-phosphate  (cytosol)
   Genes: WP_026632324.1

62. Diacylglycerol kinase (n-C18:1) (DAGK181)
   1,2-Diacyl-sn-glycerol (dioctadec-11-enoyl, n-C18:1) + ATP → ADP + H+ + 1,2-dioctadec-11-enoyl-sn-glycerol 3-phosphate  (cytosol)
   Genes: WP_026632324.1

63. Glycerophosphodiester phosphodiesterase (Glycerophosphoglycerol) (GPDDA4), EC 3.1.4.46
   Glycerophosphoglycerol + H2O → Glycerol + Glycerol 3-phosphate + H+  (cytosol)
   Genes: WP_026628223.1 or WP_026629560.1 or WP_026629690.1

64. Glycerol-3-phosphate acyltransferase (C12:0) (G3PAT120), EC 2.3.1.15
   Dodecanoyl-ACP (n-C12:0ACP) + Glycerol 3-phosphate → 1-dodecanoyl-sn-glycerol 3-phosphate + Acyl carrier protein  (cytosol)
   Genes: WP_026629311.1

65. Glycerol-3-phosphate acyltransferase (C14:0) (G3PAT140), EC 2.3.1.15
   Glycerol 3-phosphate + Myristoyl-ACP (n-C14:0ACP) → 1-tetradecanoyl-sn-glycerol 3-phosphate + Acyl carrier protein  (cytosol)
   Genes: WP_026629311.1

66. Glycerol-3-phosphate acyltransferase (C16:0) (G3PAT160), EC 2.3.1.15
   Glycerol 3-phosphate + Palmitoyl-ACP (n-C16:0ACP) → 1-hexadecanoyl-sn-glycerol 3-phosphate + Acyl carrier protein  (cytosol)
   Genes: WP_026629311.1

67. Glycerol-3-phosphate acyltransferase (C16:1) (G3PAT161), EC 2.3.1.15
   Glycerol 3-phosphate + Cis-hexadec-9-enoyl-[acyl-carrier protein] (n-C16:1) → 1-hexadec-9-enoyl-sn-glycerol 3-phosphate + Acyl carrier protein  (cytosol)
   Genes: WP_026629311.1

68. Glycerol-3-phosphate acyltransferase (C18:0) (G3PAT180), EC 2.3.1.15
   Glycerol 3-phosphate + Octadecanoyl-ACP (n-C18:0ACP) → 1-octadecanoyl-sn-glycerol 3-phosphate + Acyl carrier protein  (cytosol)
   Genes: WP_026629311.1

69. Glycerol-3-phosphate acyltransferase (C18:1) (G3PAT181), EC 2.3.1.15
   Glycerol 3-phosphate + Cis-octadec-11-enoyl-[acyl-carrier protein] (n-C18:1) → 1-octadec-11-enoyl-sn-glycerol 3-phosphate + Acyl carrier protein  (cytosol)
   Genes: WP_026629311.1

70. Glycerol-3-phosphate dehydrogenase (NAD) (G3PD1), EC 1.1.1.94
   Glycerol 3-phosphate + NAD+ ⇌ Dihydroxyacetone phosphate + H+ + NADH  (cytosol)
   Genes: WP_026628407.1 or WP_026632028.1 or WP_084439326.1

71. Lysophospholipase L2 (2-acylglycerophosphoethanolamine, n-C16:0) (LPLIPAL2E160), EC 3.1.1.5
   2-Acyl-sn-glycero-3-phosphoethanolamine (n-C16:0) + H2O → Sn-Glycero-3-phosphoethanolamine + H+ + Hexadecanoate (n-C16:0)  (cytosol)
   Genes: WP_026630131.1

72. Glycerophosphodiester phosphodiesterase (Glycerophosphoethanolamine) (GPDDA2), EC 3.1.4.46
   Sn-Glycero-3-phosphoethanolamine + H2O → Ethanolamine + Glycerol 3-phosphate + H+  (cytosol)
   Genes: WP_026628223.1 or WP_026629560.1 or WP_026629690.1

73. 2-acyl-glycerophospho-glycerol acyltransferase (n-C16:0) (2AGPGAT160)
   2-Acyl-sn-glycero-3-phosphoglycerol (n-C16:0) + ATP + Hexadecanoate (n-C16:0) → AMP + Phosphatidylglycerol (dihexadecanoyl, n-C16:0) + Diphosphate  (cytosol)

74. Lysophospholipase L2 (2-acylglycerophosphoethanolamine, n-C18:0) (LPLIPAL2E180), EC 3.1.1.5
   2-Acyl-sn-glycero-3-phosphoethanolamine (n-C18:0) + H2O → Sn-Glycero-3-phosphoethanolamine + H+ + Octadecanoate (n-C18:0)  (cytosol)
   Genes: WP_026630131.1

75. Phosphatidate phosphatase (periplasmic, n-C14:0) (PAPA140pp)
   H2O + 1,2-ditetradecanoyl-sn-glycerol 3-phosphate → 1,2-Diacyl-sn-glycerol (ditetradecanoyl, n-C14:0) + Phosphate  (periplasm)

76. Phosphatidate phosphatase (periplasmic, n-C16:0) (PAPA160pp), EC 3.1.3.4
   H2O + 1,2-dihexadecanoyl-sn-glycerol 3-phosphate → 1,2-Diacyl-sn-glycerol (dihexadecanoyl, n-C16:0) + Phosphate  (periplasm)

77. Phosphatidate phosphatase (periplasmic, n-C18:0) (PAPA180pp)
   H2O + 1,2-dioctadecanoyl-sn-glycerol 3-phosphate → 1,2-Diacyl-sn-glycerol (dioctadecanoyl, n-C18:0) + Phosphate  (periplasm)

78. Phosphatidate phosphatase (periplasmic, n-C18:1) (PAPA181pp)
   H2O + 1,2-dioctadec-11-enoyl-sn-glycerol 3-phosphate → 1,2-Diacyl-sn-glycerol (dioctadec-11-enoyl, n-C18:1) + Phosphate  (periplasm)

79. Phosphatidylglycerol phosphate phosphatase (periplasm, n-C16:0) (PGPP160pp), EC 3.1.3.27
   H2O + Phosphatidylglycerophosphate (dihexadecanoyl, n-C16:0) → Phosphatidylglycerol (dihexadecanoyl, n-C16:0) + Phosphate  (periplasm)

80. Phospholipase A1 (phosphatidylglycerol, n-C16:0) (periplasm) (PLIPA1G160pp)
   H2O + Phosphatidylglycerol (dihexadecanoyl, n-C16:0) → 2-Acyl-sn-glycero-3-phosphoglycerol (n-C16:0) + H+ + Hexadecanoate (n-C16:0)  (periplasm)

81. Phospholipase A2 (phosphatidylglycerol, n-C16:0) (periplasm) (PLIPA2G160pp)
   H2O + Phosphatidylglycerol (dihexadecanoyl, n-C16:0) → 1-Acyl-sn-glycero-3-phosphoglycerol (n-C16:0) + H+ + Hexadecanoate (n-C16:0)  (periplasm)

82. Lysophospholipase L1 (2-acylglycerophosphoglycerol, n-C16:0) (periplasm) (LPLIPAL1G160pp)
   1-Acyl-sn-glycero-3-phosphoglycerol (n-C16:0) + H2O → Glycerophosphoglycerol + H+ + Hexadecanoate (n-C16:0)  (periplasm)
   Genes: WP_084439617.1

83. Phospholipase A1 (phosphatidylethanolamine, n-C16:0) (periplasm) (PLIPA1E160pp), EC 3.1.1.32
   H2O + Phosphatidylethanolamine (dihexadecanoyl, n-C16:0) → 2-Acyl-sn-glycero-3-phosphoethanolamine (n-C16:0) + H+ + Hexadecanoate (n-C16:0)  (periplasm)

84. Phospholipase A1 (phosphatidylethanolamine, n-C18:0) (periplasm) (PLIPA1E180pp), EC 3.1.1.32
   H2O + Phosphatidylethanolamine (dioctadecanoyl, n-C18:0) → 2-Acyl-sn-glycero-3-phosphoethanolamine (n-C18:0) + H+ + Octadecanoate (n-C18:0)  (periplasm)

85. Phospholipase A2 (phosphatidate, n-C12:0) (periplasm) (PLIPA2A120pp), EC 3.1.1.4
   H2O + 1,2-didodecanoyl-sn-glycerol 3-phosphate → 1-dodecanoyl-sn-glycerol 3-phosphate + Dodecanoate (n-C12:0) + H+  (periplasm)

86. Lysophospholipase L1 (2-acylglycerophosphotidate, n-C12:0) (periplasm) (LPLIPAL1A120pp), EC 3.1.1.5
   1-dodecanoyl-sn-glycerol 3-phosphate + H2O → Dodecanoate (n-C12:0) + Glycerol 3-phosphate + H+  (periplasm)
   Genes: WP_084439617.1

87. Phospholipase A2 (phosphatidate, n-C14:1) (periplasm) (PLIPA2A141pp), EC 3.1.1.4
   H2O + 1,2-ditetradec-7-enoyl-sn-glycerol 3-phosphate → 1-tetradec-7-enoyl-sn-glycerol 3-phosphate + H+ + Tetradecenoate (n-C14:1)  (periplasm)

88. Lysophospholipase L1 (2-acylglycerophosphotidate, n-C14:1) (periplasm) (LPLIPAL1A141pp), EC 3.1.1.5
   1-tetradec-7-enoyl-sn-glycerol 3-phosphate + H2O → Glycerol 3-phosphate + H+ + Tetradecenoate (n-C14:1)  (periplasm)
   Genes: WP_084439617.1

89. Phospholipase A2 (phosphatidate, n-C16:1) (periplasm) (PLIPA2A161pp)
   H2O + 1,2-dihexadec-9-enoyl-sn-glycerol 3-phosphate → 1-hexadec-9-enoyl-sn-glycerol 3-phosphate + H+ + Hexadecenoate (n-C16:1)  (periplasm)

90. Lysophospholipase L1 (2-acylglycerophosphotidate, n-C16:1) (periplasm) (LPLIPAL1A161pp)
   1-hexadec-9-enoyl-sn-glycerol 3-phosphate + H2O → Glycerol 3-phosphate + H+ + Hexadecenoate (n-C16:1)  (periplasm)
   Genes: WP_084439617.1

91. Phospholipase A2 (phosphatidylethanolamine, n-C12:0) (periplasm) (PLIPA2E120pp)
   H2O + Phosphatidylethanolamine (didodecanoyl, n-C12:0) → 1-Acyl-sn-glycero-3-phosphoethanolamine (n-C12:0) + Dodecanoate (n-C12:0) + H+  (periplasm)

92. Lysophospholipase L1 (2-acylglycerophosphoethanolamine, n-C12:0) (periplasm) (LPLIPAL1E120pp)
   1-Acyl-sn-glycero-3-phosphoethanolamine (n-C12:0) + H2O → Dodecanoate (n-C12:0) + Sn-Glycero-3-phosphoethanolamine + H+  (periplasm)
   Genes: WP_084439617.1

93. Phospholipase A2 (phosphatidylethanolamine, n-C14:0) (periplasm) (PLIPA2E140pp)
   H2O + Phosphatidylethanolamine (ditetradecanoyl, n-C14:0) → 1-Acyl-sn-glycero-3-phosphoethanolamine (n-C14:0) + H+ + Tetradecanoate (n-C14:0)  (periplasm)

94. Lysophospholipase L1 (2-acylglycerophosphoethanolamine, n-C14:0) (periplasm) (LPLIPAL1E140pp)
   1-Acyl-sn-glycero-3-phosphoethanolamine (n-C14:0) + H2O → Sn-Glycero-3-phosphoethanolamine + H+ + Tetradecanoate (n-C14:0)  (periplasm)
   Genes: WP_084439617.1

95. Phospholipase A2 (phosphatidylethanolamine, n-C14:1) (periplasm) (PLIPA2E141pp)
   H2O + Phosphatidylethanolamine (ditetradec-7-enoyl, n-C14:1) → 1-Acyl-sn-glycero-3-phosphoethanolamine (n-C14:1) + H+ + Tetradecenoate (n-C14:1)  (periplasm)

96. Lysophospholipase L1 (2-acylglycerophosphoethanolamine, n-C14:1) (periplasm) (LPLIPAL1E141pp)
   1-Acyl-sn-glycero-3-phosphoethanolamine (n-C14:1) + H2O → Sn-Glycero-3-phosphoethanolamine + H+ + Tetradecenoate (n-C14:1)  (periplasm)
   Genes: WP_084439617.1

97. Phospholipase A2 (phosphatidylethanolamine, n-C16:1) (periplasm) (PLIPA2E161pp)
   H2O + Phosphatidylethanolamine (dihexadec-9enoyl, n-C16:1) → 1-Acyl-sn-glycero-3-phosphoethanolamine (n-C16:1) + H+ + Hexadecenoate (n-C16:1)  (periplasm)

98. Lysophospholipase L1 (2-acylglycerophosphoethanolamine, n-C16:1) (periplasm) (LPLIPAL1E161pp)
   1-Acyl-sn-glycero-3-phosphoethanolamine (n-C16:1) + H2O → Sn-Glycero-3-phosphoethanolamine + H+ + Hexadecenoate (n-C16:1)  (periplasm)
   Genes: WP_084439617.1

99. Phospholipase A2 (phosphatidylethanolamine, n-C18:1) (periplasm) (PLIPA2E181pp)
   H2O + Phosphatidylethanolamine (dioctadec-11-enoyl, n-C18:1) → 1-Acyl-sn-glycero-3-phosphoethanolamine (n-C18:1) + H+ + Octadecenoate (n-C18:1)  (periplasm)

100. Lysophospholipase L1 (2-acylglycerophosphoethanolamine, n-C18:1) (periplasm) (LPLIPAL1E181pp)
   1-Acyl-sn-glycero-3-phosphoethanolamine (n-C18:1) + H2O → Sn-Glycero-3-phosphoethanolamine + H+ + Octadecenoate (n-C18:1)  (periplasm)
   Genes: WP_084439617.1

101. Phospholipase A2 (phosphatidylglycerol, n-C12:0) (periplasm) (PLIPA2G120pp)
   H2O + Phosphatidylglycerol (didodecanoyl, n-C12:0) → 1-Acyl-sn-glycero-3-phosphoglycerol (n-C12:0) + Dodecanoate (n-C12:0) + H+  (periplasm)

102. Lysophospholipase L1 (2-acylglycerophosphoglycerol, n-C12:0) (periplasm) (LPLIPAL1G120pp)
   1-Acyl-sn-glycero-3-phosphoglycerol (n-C12:0) + H2O → Dodecanoate (n-C12:0) + Glycerophosphoglycerol + H+  (periplasm)
   Genes: WP_084439617.1

103. Phospholipase A2 (phosphatidylglycerol, n-C14:0) (periplasm) (PLIPA2G140pp)
   H2O + Phosphatidylglycerol (ditetradecanoyl, n-C14:0) → 1-Acyl-sn-glycero-3-phosphoglycerol (n-C14:0) + H+ + Tetradecanoate (n-C14:0)  (periplasm)

104. Lysophospholipase L1 (2-acylglycerophosphoglycerol, n-C14:0) (periplasm) (LPLIPAL1G140pp)
   1-Acyl-sn-glycero-3-phosphoglycerol (n-C14:0) + H2O → Glycerophosphoglycerol + H+ + Tetradecanoate (n-C14:0)  (periplasm)
   Genes: WP_084439617.1

105. Phospholipase A2 (phosphatidylglycerol, n-C14:1) (periplasm) (PLIPA2G141pp)
   H2O + Phosphatidylglycerol (ditetradec-7-enoyl, n-C14:1) → 1-Acyl-sn-glycero-3-phosphoglycerol (n-C14:1) + H+ + Tetradecenoate (n-C14:1)  (periplasm)

106. Lysophospholipase L1 (2-acylglycerophosphoglycerol, n-C14:1) (periplasm) (LPLIPAL1G141pp)
   1-Acyl-sn-glycero-3-phosphoglycerol (n-C14:1) + H2O → Glycerophosphoglycerol + H+ + Tetradecenoate (n-C14:1)  (periplasm)
   Genes: WP_084439617.1

107. Phospholipase A2 (phosphatidylglycerol, n-C16:1) (periplasm) (PLIPA2G161pp)
   H2O + Phosphatidylglycerol (dihexadec-9-enoyl, n-C16:1) → 1-Acyl-sn-glycero-3-phosphoglycerol (n-C16:1) + H+ + Hexadecenoate (n-C16:1)  (periplasm)

108. Lysophospholipase L1 (2-acylglycerophosphoglycerol, n-C16:1) (periplasm) (LPLIPAL1G161pp)
   1-Acyl-sn-glycero-3-phosphoglycerol (n-C16:1) + H2O → Glycerophosphoglycerol + H+ + Hexadecenoate (n-C16:1)  (periplasm)
   Genes: WP_084439617.1

109. Phospholipase A2 (phosphatidylglycerol, n-C18:0) (periplasm) (PLIPA2G180pp)
   H2O + Phosphatidylglycerol (dioctadecanoyl, n-C18:0) → 1-Acyl-sn-glycero-3-phosphoglycerol (n-C18:0) + H+ + Octadecanoate (n-C18:0)  (periplasm)

110. Lysophospholipase L1 (2-acylglycerophosphoglycerol, n-C18:0) (periplasm) (LPLIPAL1G180pp)
   1-Acyl-sn-glycero-3-phosphoglycerol (n-C18:0) + H2O → Glycerophosphoglycerol + H+ + Octadecanoate (n-C18:0)  (periplasm)
   Genes: WP_084439617.1

111. Phospholipase A2 (phosphatidylglycerol, n-C18:1) (periplasm) (PLIPA2G181pp)
   H2O + Phosphatidylglycerol (dioctadec-11-enoyl, n-C18:1) → 1-Acyl-sn-glycero-3-phosphoglycerol (n-C18:1) + H+ + Octadecenoate (n-C18:1)  (periplasm)

112. Lysophospholipase L1 (2-acylglycerophosphoglycerol, n-C18:1) (periplasm) (LPLIPAL1G181pp)
   1-Acyl-sn-glycero-3-phosphoglycerol (n-C18:1) + H2O → Glycerophosphoglycerol + H+ + Octadecenoate (n-C18:1)  (periplasm)
   Genes: WP_084439617.1